Organism: Siminovitchia fortis. Proteins placed by automatic annotation (unreviewed entries).

Other members. Genes: efp (D4N35_000710, A0A443J3Q9)

Pathway: polypeptide chain elongation (protein biosynthesis) in Siminovitchia fortis.
